Pathway: Biosynthesis of 12-, 14- and 16-membered macrolides - Streptomyces finlayi
KEGG pathway sfiy00522
Organism: Streptomyces finlayi (Prokaryotes > Bacteria > Actinomycetota > Streptomyces)
Projected from a reference pathway through KEGG orthologs, so not all of it need apply to this organism.
Class: Metabolism > Metabolism of terpenoids and polyketides

Reactions:
- Protomycinolide IV => Mycinamicin VIII. dTDP-D-desosamine + Protomycinolide IV <=> Mycinamicin VIII + dTDP (R10876, EC 2.4.1.-). Catalysed by protomycinolide IV desosaminyltransferase: F0344_34975.
